One subsystem of AGORA2 Clostridium butyricum DKU 01, a genome-scale metabolic model of Clostridium butyricum DKU 01, version 2.01: 13 reactions and 25 genes.

reaction | equation | compartment | EC | gene rule | PMID
Lysine biosynthesis AAA pathway 2/AcetylCoA to Lysine | N2-Acetyl-L-aminoadipyl-delta-phosphate + NADPH -> N2-Acetyl-L-aminoadipate semialdehyde + NADP+ + phosphate | cytosol | - | asd [WP_002580489.1] or CBDKU1_RS05415 | -
N2-(D-1-carboxylethyl)-L-lysine:NADP+ oxidoreductase (L-lysine-forming) | H2O + Lysopine + NADP+ <-> H+ + L-lysine + NADPH + Pyruvate | cytosol | - | proC [WP_002582847.1] or CBDKU1_RS15700 | -
lysine decarboxylase | H+ + L-lysine -> 1,5-Diaminopentane + CO2 | cytosol | 4.1.1.18 | CBDKU1_RS02510 or FF104_RS03535 [WP_051119319.1] | -
4-hydroxy-tetrahydrodipicolinate synthase | L-Aspartate 4-semialdehyde + Pyruvate <-> 4-hydroxy-tetrahydrodipicolinate + H2O + H+ | cytosol | - | 1306409.3.122.peg or 1306409.3.1775.peg or 1306409.3.4032.peg | -
4-hydroxy-tetrahydrodipicolinate reductase | 4-hydroxy-tetrahydrodipicolinate + H+ + NADH <-> H2O + NAD+ + 2,3,4,5-Tetrahydrodipicolinate | cytosol | - | 1306409.3.1776.peg | -
L,L-diaminopimelate aminotransferase (irreversible) | L-glutamate + H2O + H+ + 2,3,4,5-Tetrahydrodipicolinate -> LL-2,6-Diaminoheptanedioate + 2-Oxoglutarate | cytosol | - | 1306409.3.1790.peg or 1306409.3.33.peg | -
diaminopimelate epimerase | LL-2,6-Diaminoheptanedioate <-> meso-2,6-Diaminoheptanedioate | cytosol | 5.1.1.7 | WP_003408206.1 or CBDKU1_RS04920 | -
diaminopimelate decarboxylase | meso-2,6-Diaminoheptanedioate + H+ -> CO2 + L-lysine | cytosol | 4.1.1.20 | WP_003423345.1 or CBDKU1_RS00565 | -
Acetyl-L,L-diaminopimelate aminotransferase | 2-Oxoglutarate + N6-Acetyl-LL-2,6-diaminoheptanedioate <-> N Acetyl L 2 amino 6 oxopimelate + L-glutamate | cytosol | 2.6.1.- | 1306409.3.666.peg or 1306409.3.949.peg or 1306409.3.96.peg | -
N6-(L-1,3-Dicarboxypropyl)-L-lysine:NAD+ oxidoreductase | H2O + NAD+ + L-saccharopinate(1-) <-> L-allysine + L-glutamate + H+ + NADH | cytosol | - | WP_003424831.1 | -
homocitrate synthase | Acetyl-CoA + 2-Oxoglutarate + H2O -> CoA + H+ + Homocitrate | cytosol | 2.3.3.14 | CBDKU1_RS16970 or CBDKU1_RS15075 or nifV [WP_002583007.1] | -
N-acetyl-L,L-diaminopimelate deacetylase irreversible | H2O + N6-Acetyl-LL-2,6-diaminoheptanedioate -> LL-2,6-Diaminoheptanedioate + Acetate | cytosol | - | 1306409.3.1002_17.peg | -
rxn01421 | 2-oxoadipate(2-) + NAD+ + Ammonium <-> 2-aminomuconate(2-) + H2O + H+ + NADH | cytosol | - | FF104_RS05800 [WP_002579640.1] | -

Subsystem: Lysine metabolism